# KLHL22
Organism: Homo sapiens
Evidence: text mining, prediction, high-throughput screens or automatic expansion of pathway diagrams; not curated as such by hand
Identifier: Q53GT1
Protein name: Kelch-like protein 22

Text-mined or predicted regulation:
1. E2F4 (Transcription factor E2F4) regulates transcription of KLHL22 [HTRIdb, PAZAR, DoRothEA confidence D; PMID 17531812]
2. Transcription factors without a cited paper, each regulates transcription of KLHL22: CCNT2, CTCFL, E2F6, FOSL1, HDAC2, HMGN3, MAX, RAD21, SETDB1, SIN3A, SMC3, USF1, USF2, ZBTB7A [ENCODE-proximal]; CEBPA, ESR1, FOS, FOXP1, HNF4A, MITF, TFAP2C, ZNF263 [PAZAR, DoRothEA confidence D]; CTCF, ETS1, SPI1 [ENCODE-proximal, PAZAR, DoRothEA confidence D]; TFDP1 [ReMap, DoRothEA confidence D]